One subsystem of EMBL GEMs Hyunsoonleella jejuensis DSM 21035, a genome-scale metabolic model of Hyunsoonleella jejuensis DSM 21035: 32 reactions and 10 genes.
The model file names no subsystems; reactions are grouped by the subsystem or pathway that their identifiers have in BiGG, VMH, KEGG or MetaCyc, so a group may be only a fragment of its pathway.

1. Acetoacetate transport via proton symport
   Acetoacetate [extracellular space] + H+ [extracellular space] ⇌ Acetoacetate [cytosol] + H+ [cytosol]

2. Acetaldehyde reversible transport
   Acetaldehyde [extracellular space] ⇌ Acetaldehyde [cytosol]
   Genes: none (spontaneous)

3. L alanine reversible transport via proton symport
   L-Alanine [extracellular space] + H+ [extracellular space] ⇌ L-Alanine [cytosol] + H+ [cytosol]
   Genes: WP_092577107.1

4. Alanine-Sodium symporter
   L-Alanine [extracellular space] + Sodium [extracellular space] → L-Alanine [cytosol] + Sodium [cytosol]
   Genes: WP_092577107.1

5. D arabinose reversible transport
   D Arabinose [extracellular space] ⇌ D Arabinose [cytosol]

6. Butyrate transport via proton symport, reversible
   Butyrate (n-C4:0) [extracellular space] + H+ [extracellular space] ⇌ Butyrate (n-C4:0) [cytosol] + H+ [cytosol]

7. Benzoate transport (diffusion)
   Benzoate [extracellular space] ⇌ Benzoate [cytosol]
   Genes: none (spontaneous)

8. CO2 transporter via diffusion
   CO2 [extracellular space] ⇌ CO2 [cytosol]
   Genes: none (spontaneous)

9. Deoxyadenosine transport in via proton symport
   Deoxyadenosine [extracellular space] + H+ [extracellular space] → Deoxyadenosine [cytosol] + H+ [cytosol]
   Genes: WP_092577472.1

10. Deoxycytidine transport in via proton symport
   Deoxycytidine [extracellular space] + H+ [extracellular space] → Deoxycytidine [cytosol] + H+ [cytosol]
   Genes: WP_092577472.1

11. Deoxyuridine transport in via proton symport
   Deoxyuridine [extracellular space] + H+ [extracellular space] → Deoxyuridine [cytosol] + H+ [cytosol]
   Genes: WP_092577472.1

12. Ethanolamine transport via diffusion  extracellular
   Ethanolamine [extracellular space] ⇌ Ethanolamine [cytosol]

13. D-glucose transport in via proton symport
   D-Glucose [extracellular space] + H+ [extracellular space] → D-Glucose [cytosol] + H+ [cytosol]
   Genes: WP_092575869.1

14. Glycolate transport via proton symport, reversible
   Glycolate [extracellular space] + H+ [extracellular space] ⇌ Glycolate [cytosol] + H+ [cytosol]

15. Glycine reversible transport via proton symport
   Glycine [extracellular space] + H+ [extracellular space] ⇌ Glycine [cytosol] + H+ [cytosol]
   Genes: WP_092577107.1

16. H2O transport via diffusion
   H2O [extracellular space] ⇌ H2O [cytosol]
   Genes: WP_092576700.1 (can also be spontaneous)

17. H2St
   Hydrogen sulfide [extracellular space] ⇌ Hydrogen sulfide [cytosol]
   Genes: none (spontaneous)

18. Hypoxanthine transport
   Hypoxanthine [extracellular space] ⇌ Hypoxanthine [cytosol]

19. L-idonate transport via proton symport, reversible, EC 3.6.3
   H+ [extracellular space] + L-Idonate [extracellular space] ⇌ H+ [cytosol] + L-Idonate [cytosol]

20. Potassium reversible transport  via proton symport
   H+ [extracellular space] + Potassium [extracellular space] → H+ [cytosol] + Potassium [cytosol]
   Genes: WP_092576499.1 or WP_092578279.1

21. Lactose transport via proton symport
   H+ [extracellular space] + Lactose [extracellular space] ⇌ H+ [cytosol] + Lactose [cytosol]

22. Nicotinic acid transport
   Nicotinate [extracellular space] → Nicotinate [cytosol]

23. Sodium proton antiporter  HNA is 11
   Sodium [cytosol] + H+ [extracellular space] → H+ [cytosol] + Sodium [extracellular space]
   Genes: WP_092580465.1

24. Ammonia reversible transport
   Ammonium [extracellular space] ⇌ Ammonium [cytosol]
   Genes: WP_092575557.1 (can also be spontaneous)

25. O2 transport  diffusion
   O2 [extracellular space] ⇌ O2 [cytosol]
   Genes: none (spontaneous)

26. L proline reversible transport via proton symport
   H+ [extracellular space] + L-Proline [extracellular space] ⇌ H+ [cytosol] + L-Proline [cytosol]
   Genes: WP_092580067.1

27. Pyridoxine transport via diffusion
   Pyridoxine [extracellular space] ⇌ Pyridoxine [cytosol]

28. SO4t4 2
   2 Sodium [extracellular space] + Sulfate [extracellular space] → 2 Sodium [cytosol] + Sulfate [cytosol]
   Genes: WP_092579193.1

29. Thiamine transport in via proton symport
   H+ [extracellular space] + Thiamin [extracellular space] → H+ [cytosol] + Thiamin [cytosol]

30. Urea transport via facilitate diffusion
   Urea [extracellular space] ⇌ Urea [cytosol]

31. Uridine transport in via proton symport
   H+ [extracellular space] + Uridine [extracellular space] → H+ [cytosol] + Uridine [cytosol]
   Genes: WP_092577472.1

32. Xanthine reversible transport
   Xanthine [extracellular space] ⇌ Xanthine [cytosol]

Genes: WP_092577107.1, WP_092577472.1, WP_092575869.1, WP_092576700.1, WP_092576499.1, WP_092578279.1, WP_092580465.1, WP_092575557.1, WP_092580067.1, WP_092579193.1

Subsystem: Transport, extracellular